Roseitalea-porphyridii (paromita98/RECONSTRUCTION-OF-GENOME-SCALE-METABOLIC-MODEL), a genome-scale metabolic model of Roseitalea porphyridii: subsystems with one or two reactions (part 5 of 5)

formaldehyde oxidation III (mycothiol-dependent)
- NAD + Formaldehyde + Mycothiol <-> H+ + NADH + S-Formylmycothiol in the cytosol. formaldehyde:NAD+ oxidoreductase (mycothiol-formylating) (EC 1.1.1.306, 1.2.1.66), encoded by NZ_CP036532_1_2789605_2788520.
- NAD + (1S,2R,3R,4S,5S,6R)-2,3,4,5,6-pentahydroxycyclohexyl 2-{[N-acetyl-S-(hydroxymethyl)-L-cysteinyl]amino}-2-deoxy-alpha-D-glucopyranoside <-> H+ + NADH + S-Formylmycothiol in the cytosol. S-(hydroxymethyl)mycothiol:NAD+ oxidoreductase (EC 1.1.1.306, 1.2.1.66), encoded by NZ_CP036532_1_2789605_2788520.

formaldehyde oxidation V (bacillithiol-dependent)
- NAD + Formaldehyde + Mycothiol <-> H+ + NADH + S-Formylmycothiol in the cytosol. formaldehyde:NAD+ oxidoreductase (mycothiol-formylating) (EC 1.1.1.306, 1.2.1.66), encoded by NZ_CP036532_1_2789605_2788520.
- NAD + (1S,2R,3R,4S,5S,6R)-2,3,4,5,6-pentahydroxycyclohexyl 2-{[N-acetyl-S-(hydroxymethyl)-L-cysteinyl]amino}-2-deoxy-alpha-D-glucopyranoside <-> H+ + NADH + S-Formylmycothiol in the cytosol. S-(hydroxymethyl)mycothiol:NAD+ oxidoreductase (EC 1.1.1.306, 1.2.1.66), encoded by NZ_CP036532_1_2789605_2788520.

carbazole degradation
- H+ + O2 + NADH + Carbazole -> NAD + 2'-Aminobiphenyl-2,3-diol in the cytosol. 9H-carbazole,NADH:oxygen oxidoreductase (2,3-hydroxylating) (EC 1.14.12.22), encoded by NZ_CP036532_1_1028782_1027526.

4-aminobenzoate biosynthesis II
- ADC -> H+ + Pyruvate + ABEE in the cytosol. 4-amino-4-deoxychorismate pyruvate-lyase (EC 4.1.3.38), no gene assigned.

L-sorbose degradation
- NAD + Sorbitol 6-phosphate <-> H+ + NADH + D-fructose-6-phosphate in the cytosol. D-sorbitol-6-phosphate:NAD 2-oxidoreductase (EC 1.1.1.140), no gene assigned.
- NAD + D-mannitol-1-phosphate <-> H+ + NADH + 6-O-phosphonato-beta-D-fructofuranose in the cytosol. D-Mannitol-1-phosphate:NAD+ 5-oxidoreductase (EC 1.1.1.140), no gene assigned.

D-sorbitol degradation II
- NAD + Sorbitol 6-phosphate <-> H+ + NADH + D-fructose-6-phosphate in the cytosol. D-sorbitol-6-phosphate:NAD 2-oxidoreductase (EC 1.1.1.140), no gene assigned.
- NAD + D-mannitol-1-phosphate <-> H+ + NADH + 6-O-phosphonato-beta-D-fructofuranose in the cytosol. D-Mannitol-1-phosphate:NAD+ 5-oxidoreductase (EC 1.1.1.140), no gene assigned.

plastoquinol-9 biosynthesis II
- 4-Hydroxybenzoate + all-trans-Hexaprenyl diphosphate -> PPi + H+ + 3-Hexaprenyl-4-hydroxybenzoate in the cytosol. rxn03894 (EC 2.5.1.39), no gene assigned.
- 4-Hydroxybenzoate + Solanesyl diphosphate -> PPi + H+ + Nonaprenyl-4-hydroxybenzoate in the cytosol. solanesyl-diphosphate:4-hydroxybenzoate nonaprenyltransferase (EC 2.5.1.39), no gene assigned.

chlorophyll a degradation I
- H2O + Chlorophyll a <-> 2 H+ + Phytol + Chlorophyllide in the cytosol. chlorophyll chlorophyllidohydrolase (EC 3.1.1.14), encoded by NZ_CP036532_1_3449608_3450570.
- H2O + Chlorophyll b <-> Phytol + Chlorophyllide b in the cytosol. chlorophyll chlorophyllidohydrolase (EC 3.1.1.14), encoded by NZ_CP036532_1_3449608_3450570.

chlorophyll a degradation II
- H2O + Chlorophyll a <-> 2 H+ + Phytol + Chlorophyllide in the cytosol. chlorophyll chlorophyllidohydrolase (EC 3.1.1.14), encoded by NZ_CP036532_1_3449608_3450570.
- H2O + Chlorophyll b <-> Phytol + Chlorophyllide b in the cytosol. chlorophyll chlorophyllidohydrolase (EC 3.1.1.14), encoded by NZ_CP036532_1_3449608_3450570.

chlorophyll a degradation III
- H2O + Chlorophyll a <-> 2 H+ + Phytol + Chlorophyllide in the cytosol. chlorophyll chlorophyllidohydrolase (EC 3.1.1.14), encoded by NZ_CP036532_1_3449608_3450570.
- H2O + Chlorophyll b <-> Phytol + Chlorophyllide b in the cytosol. chlorophyll chlorophyllidohydrolase (EC 3.1.1.14), encoded by NZ_CP036532_1_3449608_3450570.

taurine degradation I
- Pyruvate + Taurine <-> L-Alanine + Sulfoacetaldehyde in the cytosol. taurine:pyruvate aminotransferase (EC 2.6.1.77), encoded by NZ_CP036532_1_2036838_2038202 or NZ_CP036532_1_2572234_2570879 or NZ_CP036532_1_2906502_2907854.

vanillin and vanillate degradation I
- H2O + NAD + Vanillin -> 2 H+ + NADH + Vanillate in the cytosol. vanillin:NAD oxidoreductase (EC 1.2.1.67), encoded by NZ_CP036532_1_2249165_2247795.
- H2O + NAD + Protocatechualdehyde <-> H+ + NADH + Protocatechuate in the cytosol. Vanillin: NAD oxidoreductase (34dhbald) (EC 1.2.1.67), encoded by NZ_CP036532_1_2249165_2247795.

vanillin and vanillate degradation II
- H2O + NAD + Vanillin -> 2 H+ + NADH + Vanillate in the cytosol. vanillin:NAD oxidoreductase (EC 1.2.1.67), encoded by NZ_CP036532_1_2249165_2247795.
- H2O + NAD + Protocatechualdehyde <-> H+ + NADH + Protocatechuate in the cytosol. Vanillin: NAD oxidoreductase (34dhbald) (EC 1.2.1.67), encoded by NZ_CP036532_1_2249165_2247795.

mannosylglycerate biosynthesis I
- H+ + 3-Phosphoglycerate + GDP-mannose <-> GDP + 2-(alpha-D-Mannosyl)-3-phosphoglycerate in the cytosol. GDP-mannose:3-phosphoglycerate 3-a-D-mannosyltransferase (EC 2.4.1.217), encoded by NZ_CP036532_1_2767838_2769049.
- H2O + 2-(alpha-D-Mannosyl)-3-phosphoglycerate -> Phosphate + H+ + alpha-Mannosylglycerate in the cytosol. alpha-D-mannosyl-3-phosphoglycerate phosphohydrolase (EC 3.1.3.70), no gene assigned.

coenzyme M biosynthesis I
- H+ + 3-Sulfopyruvate -> CO2 + Sulfoacetaldehyde in the cytosol. sulfopyruvate carboxy-lyase (EC 4.1.1.79), no gene assigned.

sulfoquinovosyl diacylglycerol biosynthesis
- UDP-glucose + Sulfite -> H2O + UDP-6-sulfoquinovose in the cytosol. UDP-6-sulfo-6-deoxyglucose sulfohydrolase (EC 3.13.1.1), encoded by NZ_CP036532_1_3426342_3427505.

bacteriochlorophyll a biosynthesis
- H+ + NADPH + Divinyl chlorophyllide a -> NADP + Chlorophyllide in the cytosol. chlorophyllide-a:NADP+ oxidoreductase (EC 1.3.1.75), no gene assigned.
- H+ + NADPH + Divinylprotochlorophyllide -> NADP + Protochlorophyllide in the cytosol. chlorophyllide-a:NADP+ oxidoreductase (EC 1.3.1.75), no gene assigned.

bacteriochlorophyll d biosynthesis
- H+ + NADPH + Divinyl chlorophyllide a -> NADP + Chlorophyllide in the cytosol. chlorophyllide-a:NADP+ oxidoreductase (EC 1.3.1.75), no gene assigned.
- H+ + NADPH + Divinylprotochlorophyllide -> NADP + Protochlorophyllide in the cytosol. chlorophyllide-a:NADP+ oxidoreductase (EC 1.3.1.75), no gene assigned.

bacteriochlorophyll c biosynthesis
- H+ + NADPH + Divinyl chlorophyllide a -> NADP + Chlorophyllide in the cytosol. chlorophyllide-a:NADP+ oxidoreductase (EC 1.3.1.75), no gene assigned.
- H+ + NADPH + Divinylprotochlorophyllide -> NADP + Protochlorophyllide in the cytosol. chlorophyllide-a:NADP+ oxidoreductase (EC 1.3.1.75), no gene assigned.

bacteriochlorophyll e biosynthesis
- H+ + NADPH + Divinyl chlorophyllide a -> NADP + Chlorophyllide in the cytosol. chlorophyllide-a:NADP+ oxidoreductase (EC 1.3.1.75), no gene assigned.
- H+ + NADPH + Divinylprotochlorophyllide -> NADP + Protochlorophyllide in the cytosol. chlorophyllide-a:NADP+ oxidoreductase (EC 1.3.1.75), no gene assigned.

chlorophyll a biosynthesis III
- H+ + Phytyl diphosphate + Chlorophyllide <-> PPi + Chlorophyll a in the cytosol. chlorophyllide-a:phytyl-diphosphate phytyltransferase (EC 2.5.1.62), no gene assigned.
- Phytyl diphosphate + Chlorophyllide b <-> PPi + H+ + Chlorophyll b in the cytosol. chlorophyllide-b:phytyl-diphosphate phytyltransferase (EC 2.5.1.62), no gene assigned.

chlorophyll a2 biosynthesis
- H+ + Phytyl diphosphate + Chlorophyllide <-> PPi + Chlorophyll a in the cytosol. chlorophyllide-a:phytyl-diphosphate phytyltransferase (EC 2.5.1.62), no gene assigned.
- Phytyl diphosphate + Chlorophyllide b <-> PPi + H+ + Chlorophyll b in the cytosol. chlorophyllide-b:phytyl-diphosphate phytyltransferase (EC 2.5.1.62), no gene assigned.

dTDP-3-acetamido-3,6-dideoxy-alpha-D-glucose biosynthesis
- L-Glutamate + dTDP-3-oxo-6-deoxy-D-glucose <-> 2-Oxoglutarate + dTDP-3-amino-3,6-dideoxy-D-glucose in the cytosol. dTDP-3-amino-3,6-dideoxy-alpha-D-glucopyranose:2-oxoglutarate aminotransferase (EC 2.6.1.89), encoded by NZ_CP036532_1_2885788_2884769.

dTDP-alpha-D-mycaminose biosynthesis
- L-Glutamate + dTDP-3-oxo-6-deoxy-D-glucose <-> 2-Oxoglutarate + dTDP-3-amino-3,6-dideoxy-D-glucose in the cytosol. dTDP-3-amino-3,6-dideoxy-alpha-D-glucopyranose:2-oxoglutarate aminotransferase (EC 2.6.1.89), encoded by NZ_CP036532_1_2885788_2884769.

2,3-cis-flavanols biosynthesis
- 2 NADP + (-)-Epicatechin <-> 4 H+ + 2 NADPH + IdB 1027 in the cytosol. dihydroflavonol 4-reductase (dihydrokaempferol 4-reductase) family (BAN) (EC 1.3.1.77), no gene assigned.
- 2 NADP + (-)-Epigallocatechin <-> 4 H+ + 2 NADPH + Ephdine in the cytosol. dihydroflavonol 4-reductase (dihydrokaempferol 4-reductase) family (BAN) (EC 1.3.1.77), no gene assigned.

proanthocyanidins biosynthesis from flavanols
- 2 NADP + (-)-Epicatechin <-> 4 H+ + 2 NADPH + IdB 1027 in the cytosol. dihydroflavonol 4-reductase (dihydrokaempferol 4-reductase) family (BAN) (EC 1.3.1.77), no gene assigned.
- 2 NADP + (-)-Epigallocatechin <-> 4 H+ + 2 NADPH + Ephdine in the cytosol. dihydroflavonol 4-reductase (dihydrokaempferol 4-reductase) family (BAN) (EC 1.3.1.77), no gene assigned.

urate conversion to allantoin I
- H2O + 5-Hydroxyisourate -> H+ + 5-Hydroxy-2-oxo-4-ureido-2,5-dihydro-1H-imidazole-5-carboxylate in the cytosol. 5-Hydroxyisourate amidohydrolase (EC 3.5.2.17), no gene assigned.

urate conversion to allantoin II
- H2O + 5-Hydroxyisourate -> H+ + 5-Hydroxy-2-oxo-4-ureido-2,5-dihydro-1H-imidazole-5-carboxylate in the cytosol. 5-Hydroxyisourate amidohydrolase (EC 3.5.2.17), no gene assigned.

urate conversion to allantoin III
- H2O + 5-Hydroxyisourate -> H+ + 5-Hydroxy-2-oxo-4-ureido-2,5-dihydro-1H-imidazole-5-carboxylate in the cytosol. 5-Hydroxyisourate amidohydrolase (EC 3.5.2.17), no gene assigned.

pyoverdine I biosynthesis
- L-Glutamate + L-Aspartate4-semialdehyde <-> 2-Oxoglutarate + L-2,4-Diaminobutyrate in the cytosol. L-2,4-diaminobutyrate:2-oxoglutarate 4-aminotransferase (EC 2.6.1.76), no gene assigned.

rhizobactin 1021 biosynthesis
- L-Glutamate + L-Aspartate4-semialdehyde <-> 2-Oxoglutarate + L-2,4-Diaminobutyrate in the cytosol. L-2,4-diaminobutyrate:2-oxoglutarate 4-aminotransferase (EC 2.6.1.76), no gene assigned.

ectoine degradation
- L-Glutamate + L-Aspartate4-semialdehyde <-> 2-Oxoglutarate + L-2,4-Diaminobutyrate in the cytosol. L-2,4-diaminobutyrate:2-oxoglutarate 4-aminotransferase (EC 2.6.1.76), no gene assigned.

baumannoferrin biosynthesis
- L-Glutamate + L-Aspartate4-semialdehyde <-> 2-Oxoglutarate + L-2,4-Diaminobutyrate in the cytosol. L-2,4-diaminobutyrate:2-oxoglutarate 4-aminotransferase (EC 2.6.1.76), no gene assigned.

sulfoacetaldehyde degradation II
- H2O + NAD + Sulfoacetaldehyde <-> 2 H+ + NADH + Sulfoacetate in the cytosol. sulfoacetaldehyde:NAD+ oxidoreductase (EC 1.2.1.73), encoded by NZ_CP036532_1_2249264_2247795.

protein S-nitrosylation and denitrosylation
- NAD + S-(Hydroxymethyl)glutathione -> H+ + NADH + S-Formylglutathione in the cytosol. S-(hydroxymethyl)glutathione dehydrogenase (EC 1.1.1.284), encoded by NZ_CP036532_1_1157772_1158878.
- NADP + S-(Hydroxymethyl)glutathione -> H+ + NADPH + S-Formylglutathione in the cytosol. S-(hydroxymethyl)glutathione:NADP+ oxidoreductase (EC 1.1.1.284), encoded by NZ_CP036532_1_1157772_1158878.

vitamin E biosynthesis (tocotrienols)
- S-Adenosyl-L-methionine + gamma-Tocopherol -> H+ + S-Adenosyl-homocysteine + Vitamin E in the cytosol. S-adenosyl-L-methionine:gamma-tocopherol 5-O-methyltransferase (EC 2.1.1.95), encoded by NZ_CP036532_1_1632472_1631297.
- S-Adenosyl-L-methionine + delta-Tocopherol -> H+ + S-Adenosyl-homocysteine + beta-Tocopherol in the cytosol. S-adenosyl-L-methionine:delta-tocopherol 5-O-methyltransferase (EC 2.1.1.95), encoded by NZ_CP036532_1_1632472_1631297.

nonaprenyl diphosphate biosynthesis I
- Isopentenyldiphosphate + Farnesylfarnesylgeraniol -> PPi + H+ + Solanesyl diphosphate in the cytosol. (E)-octaprenyl-diphosphate:isopentenyl-diphosphate octaprenyltranstransferase (EC 2.5.1.84), encoded by NZ_CP036532_1_960554_959583.
- 7 Isopentenyldiphosphate + Geranyldiphosphate -> 7 PPi + 7 H+ + Solanesyl diphosphate in the cytosol. geranyl-diphosphate:isopentenyl-diphosphate transtransferase (adding 7 isopentenyl units) (EC 2.5.1.84), encoded by NZ_CP036532_1_960554_959583.

nonaprenyl diphosphate biosynthesis II
- Isopentenyldiphosphate + Farnesylfarnesylgeraniol -> PPi + H+ + Solanesyl diphosphate in the cytosol. (E)-octaprenyl-diphosphate:isopentenyl-diphosphate octaprenyltranstransferase (EC 2.5.1.84), encoded by NZ_CP036532_1_960554_959583.
- 5 Isopentenyldiphosphate + Geranylgeranyl diphosphate -> 5 PPi + 5 H+ + Solanesyl diphosphate in the cytosol. geranylgeranyl-diphosphate:isopentenyl-diphosphate transtransferase (adding 5 isopentenyl units) (EC 2.5.1.85), no gene assigned.

putrescine degradation II
- H2O + gamma-Glutamyl-GABA <-> L-Glutamate + GABA in the cytosol. 4-(Glutamylamino)butanoate amidohydrolase (EC 3.5.1.94), no gene assigned.
- ATP + L-Glutamate + Putrescine -> Phosphate + H+ + ADP + gamma-L-Glutamylputrescine in the cytosol. glutamate putrescine ligase (EC 6.3.1.11), encoded by NZ_CP036532_1_509701_508409 or NZ_CP036532_1_528240_526867.

candicidin biosynthesis
- Acetyl-CoA + carboxybiotin -> Malonyl-CoA + BIOT in the cytosol. Acetyl-CoA carbon-dioxide ligase (EC 2.1.3.15), encoded by NZ_CP036532_1_107686_106733 and NZ_CP036532_1_289880_290722.
- Acetyl-CoA + Carboxybiotin-carboxyl-carrier protein -> Malonyl-CoA + Holo-[carboxylase] in the cytosol. Acetyl-CoA:carbon-dioxide ligase (ADP-forming) (EC 2.1.3.15), encoded by NZ_CP036532_1_107686_106733 and NZ_CP036532_1_289880_290722.

fatty acid biosynthesis (plant mitochondria)
- Malonyl-CoA + ACP -> CoA + Malonyl-acyl-carrierprotein- in the cytosol. Malonyl-CoA:[acyl-carrier-protein] S-malonyltransferase (EC 2.3.1.86), encoded by NZ_CP036532_1_441983_443503 or NZ_CP036532_1_918124_916592.

mupirocin biosynthesis
- Malonyl-CoA + ACP -> CoA + Malonyl-acyl-carrierprotein- in the cytosol. Malonyl-CoA:[acyl-carrier-protein] S-malonyltransferase (EC 2.3.1.86), encoded by NZ_CP036532_1_441983_443503 or NZ_CP036532_1_918124_916592.

bryostatin biosynthesis
- Malonyl-CoA + ACP -> CoA + Malonyl-acyl-carrierprotein- in the cytosol. Malonyl-CoA:[acyl-carrier-protein] S-malonyltransferase (EC 2.3.1.86), encoded by NZ_CP036532_1_441983_443503 or NZ_CP036532_1_918124_916592.

pederin biosynthesis
- Malonyl-CoA + ACP -> CoA + Malonyl-acyl-carrierprotein- in the cytosol. Malonyl-CoA:[acyl-carrier-protein] S-malonyltransferase (EC 2.3.1.86), encoded by NZ_CP036532_1_441983_443503 or NZ_CP036532_1_918124_916592.

PWY-8438
- Malonyl-CoA + ACP -> CoA + Malonyl-acyl-carrierprotein- in the cytosol. Malonyl-CoA:[acyl-carrier-protein] S-malonyltransferase (EC 2.3.1.86), encoded by NZ_CP036532_1_441983_443503 or NZ_CP036532_1_918124_916592.

two-component alkanesulfonate monooxygenase
- O2 + Taurine + FMNH2 -> H2O + H+ + FMN + Sulfite + Aminoacetaldehyde in the cytosol. FMN-dependent monooxygenase (taurine) (EC 1.14.14.5), encoded by NZ_CP036532_1_1412396_1413487.
- O2 + FMNH2 + Isethionate -> H2O + H+ + FMN + Sulfite + Glycolaldehyde in the cytosol. FMNH2-dependent monooxygenase (EC 1.14.14.5), encoded by NZ_CP036532_1_1412396_1413487.

L-glutamate biosynthesis V
- 2 H+ + 2-Oxoglutarate + L-Glutamine + 2 Reducedferredoxin -> 2 L-Glutamate + 2 Oxidizedferredoxin in the cytosol. L-Glutamate:ferredoxin oxidoreductase (transaminating) (EC 1.4.7.1), encoded by NZ_CP036532_1_3020982_3016336.

2-oxobutanoate degradation II
- H2O + Acyl-CoA -> 2 H+ + CoA + Carboxylic acid in the cytosol. Acyl-CoA hydrolase (EC 3.1.2.20), encoded by NZ_CP036532_1_3491785_3492636.
- CoA + 2-Oxobutyrate + 2 Oxidizedferredoxin -> H+ + CO2 + Propionyl-CoA + 2 Reducedferredoxin in the cytosol. 2-oxobutanoate:ferredoxin 2-oxidoreductase (CoA-propionylating) (EC 1.2.7.1, 1.2.7.2), no gene assigned.

palmitoleate biosynthesis IV (fungi and animals)
- H2O + Acyl-CoA -> 2 H+ + CoA + Carboxylic acid in the cytosol. Acyl-CoA hydrolase (EC 3.1.2.20), encoded by NZ_CP036532_1_3491785_3492636.

acyl-CoA hydrolysis
- H2O + Acyl-CoA -> 2 H+ + CoA + Carboxylic acid in the cytosol. Acyl-CoA hydrolase (EC 3.1.2.20), encoded by NZ_CP036532_1_3491785_3492636.

hydrogen oxidation II (aerobic, NAD)
- NAD + H2 <-> H+ + NADH in the cytosol. Hydrogen:NAD+ oxidoreductase (EC 1.12.1.2), encoded by NZ_CP036532_1_937073_938629.

hydrogen production II
- NAD + H2 <-> H+ + NADH in the cytosol. Hydrogen:NAD+ oxidoreductase (EC 1.12.1.2), encoded by NZ_CP036532_1_937073_938629.

nitrate reduction VI (assimilatory)
- 8 H+ + Nitrite + 6 Reducedferredoxin -> 2 H2O + NH3 + 6 Oxidizedferredoxin in the cytosol. Ammonia:ferredoxin oxidoreductase (EC 1.7.7.1), no gene assigned.

photosynthesis light reactions
- H+ + NADP + 2 Reducedferredoxin -> NADPH + 2 Oxidizedferredoxin in the cytosol. Ferredoxin:NADP+ oxidoreductase (EC 1.18.1.2, 1.6.7.1), encoded by NZ_CP036532_1_1029968_1029153.

PYR-ACCOA-FROX
- H+ + CO2 + Acetyl-CoA + 2 Reducedferredoxin <-> Pyruvate + CoA + 2 Oxidizedferredoxin in the cytosol. pyruvate ferredoxin oxidoreductase (EC 1.2.7.1, 1.2.7.2), no gene assigned.

acyl carrier protein activation
- CoA + apo-ACP <-> H+ + Adenosine 3-5-bisphosphate + ACP in the cytosol. CoA:apo-[acyl-carrier-protein] pantetheinephosphotransferase (EC 2.7.8.7), no gene assigned.

acyl carrier protein metabolism
- CoA + apo-ACP <-> H+ + Adenosine 3-5-bisphosphate + ACP in the cytosol. CoA:apo-[acyl-carrier-protein] pantetheinephosphotransferase (EC 2.7.8.7), no gene assigned.

petrobactin biosynthesis
- CoA + apo-ACP <-> H+ + Adenosine 3-5-bisphosphate + ACP in the cytosol. CoA:apo-[acyl-carrier-protein] pantetheinephosphotransferase (EC 2.7.8.7), no gene assigned.

FD-NADH-OXIDO
- H+ + NAD + 2 Reduced rubredoxin <-> NADH + 2 Oxidized rubredoxin in the cytosol. Rubredoxin:NAD+ oxidoreductase (EC 1.18.1.3), encoded by NZ_CP036532_1_1028782_1027526.
- H+ + NAD + 2 Reducedferredoxin -> NADH + 2 Oxidizedferredoxin in the cytosol. Ferredoxin:NAD oxidoreductase (EC 1.18.1.3), encoded by NZ_CP036532_1_1028782_1027526.

NADH to cytochrome bo oxidase electron transfer II
- H+ + NADH + Q -> NAD + QH2 in the cytosol. NADH:ubiquinone oxidoreductase (EC 1.6.5.9), encoded by (NZ_CP036532_1_1496983_1498158 or NZ_CP036532_1_937490_938635) and NZ_CP036532_1_1502070_1503071 and NZ_CP036532_1_1506993_1508105.

NADH to cytochrome bd oxidase electron transfer II
- H+ + NADH + Q -> NAD + QH2 in the cytosol. NADH:ubiquinone oxidoreductase (EC 1.6.5.9), encoded by (NZ_CP036532_1_1496983_1498158 or NZ_CP036532_1_937490_938635) and NZ_CP036532_1_1502070_1503071 and NZ_CP036532_1_1506993_1508105.

nitrate reduction VIIIb (dissimilatory)
- H+ + NADH + Q -> NAD + QH2 in the cytosol. NADH:ubiquinone oxidoreductase (EC 1.6.5.9), encoded by (NZ_CP036532_1_1496983_1498158 or NZ_CP036532_1_937490_938635) and NZ_CP036532_1_1502070_1503071 and NZ_CP036532_1_1506993_1508105.

menaquinol-4 biosynthesis II
- H+ + NADH + Q -> NAD + QH2 in the cytosol. NADH:ubiquinone oxidoreductase (EC 1.6.5.9), encoded by (NZ_CP036532_1_1496983_1498158 or NZ_CP036532_1_937490_938635) and NZ_CP036532_1_1502070_1503071 and NZ_CP036532_1_1506993_1508105.

coenzyme B/coenzyme M regeneration I (methanophenazine-dependent)
- H2 + Coenzyme F420 -> Reduced coenzyme F420 in the cytosol. Hydrogen:Coenzyme F420 oxidoreductase (EC 1.12.98.1), encoded by NZ_CP036532_1_225014_226171.

L-selenocysteine biosynthesis I (bacteria)
- ATP + L-Serine + tRNA(Ser) <-> PPi + 2 H+ + AMP + L-Seryl-tRNA(Ser) in the cytosol. L-Serine:tRNA(Ser) ligase (AMP-forming) (EC 6.1.1.11), encoded by NZ_CP036532_1_2149964_2148690.

L-selenocysteine biosynthesis II (archaea and eukaryotes)
- ATP + L-Serine + tRNA(Ser) <-> PPi + 2 H+ + AMP + L-Seryl-tRNA(Ser) in the cytosol. L-Serine:tRNA(Ser) ligase (AMP-forming) (EC 6.1.1.11), encoded by NZ_CP036532_1_2149964_2148690.

glycogen biosynthesis II (from UDP-D-Glucose)
- UDP-glucose + Glycogenin <-> UDP + alpha-D-Glucosylglycogenin in the cytosol. UDP-alpha-D-glucose:glycogenin alpha-D-glucosyltransferase (EC 2.4.1.186, 2.4.1.112), encoded by NZ_CP036532_1_3427875_3428711.

queuosine biosynthesis
- Base Q + tRNA guanine <-> H+ + Guanine + tRNA queuine in the cytosol. tRNA-guanine:queuine tRNA-ribosyltransferase (EC 2.4.2.29), encoded by NZ_CP036532_1_1802077_1803141.

queuosine biosynthesis III (queuosine salvage)
- Base Q + tRNA guanine <-> H+ + Guanine + tRNA queuine in the cytosol. tRNA-guanine:queuine tRNA-ribosyltransferase (EC 2.4.2.29), encoded by NZ_CP036532_1_1802077_1803141.

L-cysteine biosynthesis II (tRNA-dependent)
- H2O + N-Substituted aminoacyl-tRNA <-> H+ + tRNA + N-Substituted amino acid in the cytosol. Aminoacyl-tRNA aminoacylhydrolase (EC 3.1.1.29), encoded by NZ_CP036532_1_2823726_2824298.

atrazine degradation III
- H2O + Atrazine <-> H+ + Cl- + Hydroxyatrazine in the cytosol. Atrazine chlorohydrolase (EC 3.8.1.8), no gene assigned.

polymyxin resistance
- L-Glutamate + UDP-L-Ara4O <-> 2-Oxoglutarate + UDP-L-Ara4N in the cytosol. rxn07474 (EC 2.6.1.92, 2.6.1.87), encoded by NZ_CP036532_1_1913874_1915028.

PWY0-501-1
- Octanoyl-ACP + Apoprotein -> H+ + ACP + Protein N6-(octanoyl)lysine in the cytosol. octanoyl-[acp]:protein N6-octanoyltransferase (EC 2.3.1.181), encoded by NZ_CP036532_1_2061457_2062101.

lipoate biosynthesis and incorporation I
- Octanoyl-ACP + Apoprotein -> H+ + ACP + Protein N6-(octanoyl)lysine in the cytosol. octanoyl-[acp]:protein N6-octanoyltransferase (EC 2.3.1.181), encoded by NZ_CP036532_1_2061457_2062101.

lipoate biosynthesis and incorporation III (Bacillus)
- Octanoyl-ACP + Apoprotein -> H+ + ACP + Protein N6-(octanoyl)lysine in the cytosol. octanoyl-[acp]:protein N6-octanoyltransferase (EC 2.3.1.181), encoded by NZ_CP036532_1_2061457_2062101.

lipoate biosynthesis and incorporation (yeast)
- Octanoyl-ACP + Apoprotein -> H+ + ACP + Protein N6-(octanoyl)lysine in the cytosol. octanoyl-[acp]:protein N6-octanoyltransferase (EC 2.3.1.181), encoded by NZ_CP036532_1_2061457_2062101.

albaflavenone biosynthesis
- Farnesyldiphosphate <-> PPi + H+ + epi-Isozizaene in the cytosol. (2E,6E)-farnesyl-diphosphate diphosphate-lyase [(+)-epi-isozizaene-forming] (EC 4.2.3.37), no gene assigned.

2-O-alpha-mannosyl-D-glycerate degradation
- ATP + Glycerate -> H+ + ADP + 2-Phospho-D-glycerate in the cytosol. ATP:(R)-glycerate 2-phosphotransferase (EC 2.7.1.165), encoded by NZ_CP036532_1_2638865_2637639.

glycolate and glyoxylate degradation III
- Glycolate + Ubiquinone-8 -> Glyoxalate + Ubiquinol-8 in the cytosol. Glycolate oxidase (EC 1.1.99.14), encoded by NZ_CP036532_1_492710_491442 and NZ_CP036532_1_495820_494390.
- H+ + FAD + Glycolate -> Glyoxalate + FADH2 in the cytosol. Glycolate:(FAD) 2-oxidoreductase (EC 1.1.99.14), encoded by NZ_CP036532_1_492710_491442 and NZ_CP036532_1_495820_494390.

octaprenyl diphosphate biosynthesis
- Farnesyldiphosphate + 5 Isopentenyldiphosphate -> 5 PPi + 5 H+ + Farnesylfarnesylgeraniol in the cytosol. (2E,6E)-farnesyl-diphosphate:isopentenyl-diphosphate farnesyltranstransferase (adding 5 isopentenyl units) (EC 2.5.1.90), encoded by NZ_CP036532_1_960554_959583.

acetoin degradation
- NAD + CoA + ACTN -> H+ + NADH + Acetyl-CoA + Acetaldehyde in the cytosol. acetyl-CoA:acetoin O-acetyltransferase (EC 2.3.1.190), encoded by (NZ_CP036532_1_1807761_1808723 or NZ_CP036532_1_3353459_3352578) and (NZ_CP036532_1_1809181_1810125 or NZ_CP036532_1_907990_908997).

all-trans-decaprenyl diphosphate biosynthesis
- Farnesyldiphosphate + 7 Isopentenyldiphosphate -> 7 PPi + 7 H+ + all trans Decaprenyl diphosphate in the cytosol. (2E,6E)-farnesyl-diphosphate:isopentenyl-diphosphate farnesyltranstransferase (adding 7 isopentenyl units) (EC 2.5.1.91), no gene assigned.

L-malate degradation I
- H+ + L-Malate -> CO2 + L-Lactate in the cytosol. malolactic enzyme (EC 4.1.1.101), encoded by NZ_CP036532_1_2189591_2190793 or NZ_CP036532_1_625217_626428.

hexaprenyl diphosphate biosynthesis
- Farnesyldiphosphate + 3 Isopentenyldiphosphate -> 3 PPi + 3 H+ + all-trans-Hexaprenyl diphosphate in the cytosol. (2E,6E)-farnesyl-diphosphate:isopentenyl-diphosphate farnesyltranstransferase (adding 3 isopentenyl units) (EC 2.5.1.83), no gene assigned.

4-toluenecarboxylate degradation
- H+ + O2 + NADH + phenazine-1-carboxylic acid <-> H2O + CO2 + NAD + 1-hydroxyphenazine in the cytosol. 1-hydroxyphenazine synthase (EC 1.14.13.218), encoded by NZ_CP036532_1_579162_579908.

L-carnitine degradation I
- H+ + O2 + NADH + phenazine-1-carboxylic acid <-> H2O + CO2 + NAD + 1-hydroxyphenazine in the cytosol. 1-hydroxyphenazine synthase (EC 1.14.13.218), encoded by NZ_CP036532_1_579162_579908.

citrate lyase activation
- H+ + O2 + NADH + phenazine-1-carboxylic acid <-> H2O + CO2 + NAD + 1-hydroxyphenazine in the cytosol. 1-hydroxyphenazine synthase (EC 1.14.13.218), encoded by NZ_CP036532_1_579162_579908.

L-homomethionine biosynthesis
- L-Methionine + 2-Oxo acid <-> H+ + 4-methylthio 2-oxobutyrate + L-Amino acid in the cytosol. L-methionine:2-oxo-acid aminotransferase (EC 2.6.1.88), no gene assigned.

dimethylsulfoniopropanoate biosynthesis III (algae and phytoplankton)
- L-Methionine + 2-Oxo acid <-> H+ + 4-methylthio 2-oxobutyrate + L-Amino acid in the cytosol. L-methionine:2-oxo-acid aminotransferase (EC 2.6.1.88), no gene assigned.

trans-4-hydroxy-L-proline degradation I
- 2-Oxoglutarate + (2S,4R)-2-amino-4-hydroxypentanedioate <-> L-Glutamate + (2R)-2-hydroxy-4-oxopentanedioate in the cytosol. L-erythro-4-Hydroxyglutamate:2-oxoglutarate aminotransferase (EC 2.6.1.1), encoded by NZ_CP036532_1_2778055_2776874 or NZ_CP036532_1_3059299_3058163.
- (2R)-2-hydroxy-4-oxopentanedioate <-> Pyruvate + Glyoxalate in the cytosol. D-4-Hydroxy-2-oxoglutarate glyoxylate-lyase (EC 4.1.1.112, 4.1.1.3, 7.2.4.2), encoded by NZ_CP036532_1_3471193_3473034.

inulin degradation
- H2O + Sucrose -> ALPHA-D-GLUCOSE + FRUCTOSE in the cytosol. sucrose alpha-glucohydrolase (EC 3.2.1.26, 3.2.1.48), no gene assigned.

mannitol degradation I
- NAD + D-mannitol-1-phosphate <-> H+ + NADH + 6-O-phosphonato-beta-D-fructofuranose in the cytosol. D-Mannitol-1-phosphate:NAD+ 5-oxidoreductase (EC 1.1.1.140), no gene assigned.

diacylglyceryl-N,N,N-trimethylhomoserine biosynthesis
- H+ + 5-Methylthioadenosine + DGHS -> S-Adenosyl-L-methionine + 1,2-Diacyl-sn-glycerol in the cytosol. S-adenosyl-L-methionine:1,2-diacyl-sn-glycerol 3-amino-3-carboxypropyltransferase, encoded by NZ_CP036532_1_931113_929899.

F420-3-BIOSYN-ARCHAEA
- ATP + L-Glutamate + Coenzyme F420 -> Phosphate + H+ + ADP + 5-O-({[(2S)-1-{[(1S)-1-carboxylato-4-{[(1S)-1-carboxylato-4-{[(1S)-1,3-dicarboxylatopropyl]amino}-4-oxobutyl]amino}-4-oxobutyl]amino}-1-oxopropan-2-yl]oxy}phosphinato)-1-deoxy-1-(8-hydroxy-2,4-dioxo-2H-pyrimido[4,5-b]quinolin-3-id-10(4H)-yl)-D-ribitol in the cytosol. L-glutamate:coenzyme gamma-F420-2 (ADP-forming) (EC 6.3.2.32), encoded by NZ_CP036532_1_567176_568042.

glucosylglycerate biosynthesis I
- H2O + (2R)-2-(alpha-D-Glucopyranosyloxy)-3-(phosphonooxy)propanoate -> Phosphate + (2R)-2-(alpha-D-glucopyranosyloxy)-3-hydroxypropanoate in the cytosol. alpha-D-glucosyl-3-phospho-D-glycerate phosphohydrolase (EC 3.1.3.85), no gene assigned.

tRNA splicing I
- H2O + ADP ribose 1''-phosphate -> Phosphate + ADPribose in the cytosol. ADP-ribose 1''-phosphate phosphohydrolase (EC 3.1.3.84), no gene assigned.

L-alanine biosynthesis III
- L-Cysteine + a [ThiI sulfur-carrier protein]-L-cysteine -> L-Alanine + a ThiI persulfide in the cytosol. RXN-9787 (EC 2.8.1.7), encoded by NZ_CP036532_1_1983254_1982061.
- 2 Reducedferredoxin + a ThiI persulfide + Adenylated-ThiS-Proteins -> AMP + 2 Oxidizedferredoxin + a [ThiI sulfur-carrier protein]-L-cysteine + C-terminal Gly-NH-CH(2)-C(O)SH residue in the cytosol. RXN-9788 (EC 2.8.1.7), encoded by NZ_CP036532_1_1983254_1982061.

molybdopterin biosynthesis
- L-Cysteine + a [ThiI sulfur-carrier protein]-L-cysteine -> L-Alanine + a ThiI persulfide in the cytosol. RXN-9787 (EC 2.8.1.7), encoded by NZ_CP036532_1_1983254_1982061.
- 2 Reducedferredoxin + a ThiI persulfide + Adenylated-ThiS-Proteins -> AMP + 2 Oxidizedferredoxin + a [ThiI sulfur-carrier protein]-L-cysteine + C-terminal Gly-NH-CH(2)-C(O)SH residue in the cytosol. RXN-9788 (EC 2.8.1.7), encoded by NZ_CP036532_1_1983254_1982061.

[2Fe-2S] iron-sulfur cluster biosynthesis
- L-Cysteine + a [ThiI sulfur-carrier protein]-L-cysteine -> L-Alanine + a ThiI persulfide in the cytosol. RXN-9787 (EC 2.8.1.7), encoded by NZ_CP036532_1_1983254_1982061.
- 2 Reducedferredoxin + a ThiI persulfide + Adenylated-ThiS-Proteins -> AMP + 2 Oxidizedferredoxin + a [ThiI sulfur-carrier protein]-L-cysteine + C-terminal Gly-NH-CH(2)-C(O)SH residue in the cytosol. RXN-9788 (EC 2.8.1.7), encoded by NZ_CP036532_1_1983254_1982061.

tRNA-uridine 2-thiolation and selenation (bacteria)
- L-Cysteine + a [ThiI sulfur-carrier protein]-L-cysteine -> L-Alanine + a ThiI persulfide in the cytosol. RXN-9787 (EC 2.8.1.7), encoded by NZ_CP036532_1_1983254_1982061.
- 2 Reducedferredoxin + a ThiI persulfide + Adenylated-ThiS-Proteins -> AMP + 2 Oxidizedferredoxin + a [ThiI sulfur-carrier protein]-L-cysteine + C-terminal Gly-NH-CH(2)-C(O)SH residue in the cytosol. RXN-9788 (EC 2.8.1.7), encoded by NZ_CP036532_1_1983254_1982061.

bis(guanylyl molybdopterin) cofactor sulfurylation
- L-Cysteine + a [ThiI sulfur-carrier protein]-L-cysteine -> L-Alanine + a ThiI persulfide in the cytosol. RXN-9787 (EC 2.8.1.7), encoded by NZ_CP036532_1_1983254_1982061.
- 2 Reducedferredoxin + a ThiI persulfide + Adenylated-ThiS-Proteins -> AMP + 2 Oxidizedferredoxin + a [ThiI sulfur-carrier protein]-L-cysteine + C-terminal Gly-NH-CH(2)-C(O)SH residue in the cytosol. RXN-9788 (EC 2.8.1.7), encoded by NZ_CP036532_1_1983254_1982061.

cytidylyl molybdenum cofactor sulfurylation
- L-Cysteine + a [ThiI sulfur-carrier protein]-L-cysteine -> L-Alanine + a ThiI persulfide in the cytosol. RXN-9787 (EC 2.8.1.7), encoded by NZ_CP036532_1_1983254_1982061.
- 2 Reducedferredoxin + a ThiI persulfide + Adenylated-ThiS-Proteins -> AMP + 2 Oxidizedferredoxin + a [ThiI sulfur-carrier protein]-L-cysteine + C-terminal Gly-NH-CH(2)-C(O)SH residue in the cytosol. RXN-9788 (EC 2.8.1.7), encoded by NZ_CP036532_1_1983254_1982061.

coenzyme B/coenzyme M regeneration V (formate-dependent)
- H+ + 2 Formate + 2 Oxidizedferredoxin + CoM-S-S-CoB -> 2 CO2 + 2 Reducedferredoxin + CoM + HTP in the cytosol. formate:CoB-CoM heterodisulfide,ferredoxin reductase (EC 1.8.98.6), encoded by NZ_CP036532_1_940123_943038.

sulfoquinovose degradation I
- 6-deoxy-6-sulfo-D-glucopyranose <-> 6-deoxy-6-sulfo-D-fructofuranose in the cytosol. sulfoquinovose isomerase (EC 5.3.1.31), no gene assigned.

sulfoquinovose degradation III
- 6-deoxy-6-sulfo-D-glucopyranose <-> 6-deoxy-6-sulfo-D-fructofuranose in the cytosol. sulfoquinovose isomerase (EC 5.3.1.31), no gene assigned.

sulfoquinovose degradation V
- 6-deoxy-6-sulfo-D-glucopyranose <-> 6-deoxy-6-sulfo-D-fructofuranose in the cytosol. sulfoquinovose isomerase (EC 5.3.1.31), no gene assigned.

sulfoquinovose degradation VI
- 6-deoxy-6-sulfo-D-glucopyranose <-> 6-deoxy-6-sulfo-D-fructofuranose in the cytosol. sulfoquinovose isomerase (EC 5.3.1.31), no gene assigned.

(1,4)-beta-D-xylan degradation
- 9 H2O + Xylan-b-1-4-e0 -> 10 Xylose in the extracellular space. Extracellular xylooligosaccharide degradation (EC 3.2.1.37), encoded by NZ_CP036532_1_1730746_1729448.